Protoporphyrin-IX biosynthesis in Helicobacter enhydrae

Class: Porphyrin-containing compound metabolism. Proteins placed by automatic annotation (unreviewed entries).

Sub-pathway: 5-aminolevulinate from L-glutamyl-tRNA(Glu)
Step 1 of 2: glutamyl-tRNA reductase (EC 1.2.1.70). Genes: hemA (BBW65_01035, A0A1B1U3Z5)
  (S)-4-amino-5-oxopentanoate + tRNA(Glu) + NADP(+) = L-glutamyl-tRNA(Glu) + NADPH + H(+) [RHEA:12344]
Step 2 of 2: glutamate-1-semialdehyde 2,1-aminomutase (EC 5.4.3.8). Genes: hemL (BBW65_02220, A0A1B1U4M6)
  (S)-4-amino-5-oxopentanoate = 5-aminolevulinate [RHEA:14265]

Sub-pathway: coproporphyrinogen-III from 5-aminolevulinate
Step 1 of 4: porphobilinogen synthase (EC 4.2.1.24). Genes: BBW65_02390 (A0A1B1U4M7)
  2 5-aminolevulinate = porphobilinogen + 2 H2O + H(+) [RHEA:24064]
Step 2 of 4: hydroxymethylbilane synthase (EC 2.5.1.61). Genes: hemC (BBW65_01050, A0A1B1U407)
  4 porphobilinogen + H2O = hydroxymethylbilane + 4 NH4(+) [RHEA:13185]
Step 4 of 4: uroporphyrinogen decarboxylase (EC 4.1.1.37). Genes: hemE (BBW65_06120, A0A1B1U6N0)
  uroporphyrinogen III + 4 H(+) = coproporphyrinogen III + 4 CO2 [RHEA:19865]

Sub-pathway: protoporphyrinogen-IX from coproporphyrinogen-III (AdoMet route)
Step 1 of 1: coproporphyrinogen dehydrogenase (EC 1.3.98.3). Genes: BBW65_01475 (A0A1B1U454)
  coproporphyrinogen III + 2 S-adenosyl-L-methionine = protoporphyrinogen IX + 2 5'-deoxyadenosine + 2 L-methionine + 2 CO2 [RHEA:15425]

Sub-pathway: protoporphyrin-IX from protoporphyrinogen-IX
Step 1 of 1. Genes: BBW65_06770 (A0A1B1U6U5)
  protoporphyrinogen IX + 3 A = protoporphyrin IX + 3 AH2 [RHEA:62000]
